Organism: Gordonibacter urolithinfaciens DSM 27213T, genome GCF_900199375.1 (Actinomycetota); 14 of 20 orthologous groups of one pathway present.

- PurF, Glutamine phosphoribosylpyrophosphate amidotransferase (COG0034; EC 2.4.2.14): BN3560_RS03720 (WP_096227047.1, 474 aa), BN3560_RS10080 (WP_096227942.1, 492 aa)
- PurD, Phosphoribosylamine-glycine ligase (COG0151; EC 6.3.4.13): BN3560_RS06920 (WP_087191175.1, 429 aa)
- PurN, Folate-dependent phosphoribosylglycinamide formyltransferase (COG0299; EC 2.1.2.2): BN3560_RS10090 (WP_096227944.1, 205 aa)
- PurL1, Phosphoribosylformylglycinamidine (FGAM) synthase, synthetase domain (COG0046; EC 6.3.5.3): BN3560_RS06290 (WP_096227436.1, 1238 aa)
- PurL2, Phosphoribosylformylglycinamidine (FGAM) synthase, glutamine amidotransferase domain (COG0047; EC 6.3.5.3): BN3560_RS06290 (WP_096227436.1, 1238 aa)
- PurM, Phosphoribosylaminoimidazole (AIR) synthetase (COG0150; EC 6.3.3.1): BN3560_RS10085 (WP_096227943.1, 385 aa)
- PurE, Phosphoribosylcarboxyaminoimidazole (NCAIR) mutase (COG0041; EC 5.4.99.18): BN3560_RS06835 (WP_087191188.1, 156 aa)
- PurC, Phosphoribosylaminoimidazole-succinocarboxamide (SAICAR) synthase (COG0152; EC 6.3.2.6): BN3560_RS06300 (WP_096227437.1, 292 aa)
- PurB, Adenylosuccinate lyase (COG0015; EC 4.3.2.2): BN3560_RS06320 (WP_096227438.1, 447 aa)
- PurH, Phosphoribosylaminoimidazolecarboxamide formyltransferase (AICAR transformylase) (COG0138; EC 2.1.2.3): BN3560_RS10100 (WP_096227946.1, 524 aa)
- PurA, Adenylosuccinate synthase (COG0104; EC 6.3.4.4): BN3560_RS06925 (WP_015539258.1, 438 aa)
- GuaB, IMP dehydrogenase/GMP reductase (COG0516; EC 1.1.1.205): BN3560_RS05905 (WP_087190187.1, 506 aa)
- GuaA1, GMP synthase, glutamine amidotransferase domain (COG0518; EC 6.3.5.2): BN3560_RS03400 (WP_096227019.1, 535 aa)
- GuaA2, GMP synthase, PP-ATPase domain/subunit (COG0519; EC 6.3.5.2): BN3560_RS03400 (WP_096227019.1, 535 aa), BN3560_RS03935 (WP_096227080.1, 327 aa)
Not found in this genome: PurT (COG0027), PurU (COG0788), PurS (COG1828), PurK (COG0026), PurP (COG1759), PurO (COG3363)

Pathway or system: Purine biosynthesis.
